Tetrahydrofolate biosynthesis in Natrinema limicola JCM 13563

Class: Cofactor biosynthesis. Proteins placed by automatic annotation (unreviewed entries).

Sub-pathway: 2-amino-4-hydroxy-6-hydroxymethyl-7,8-dihydropteridine diphosphate from 7,8-dihydroneopterin triphosphate
Step 3 of 4: dihydroneopterin aldolase (EC 4.1.2.25). Genes: mptD (C476_01420, M0CQJ5)
  7,8-dihydroneopterin = 6-hydroxymethyl-7,8-dihydropterin + glycolaldehyde [RHEA:10540]
Step 4 of 4: 2-amino-4-hydroxy-6-hydroxymethyldihydropteridine diphosphokinase (EC 2.7.6.3). Genes: mptE (C476_15203, M0C2Y7)
  6-hydroxymethyl-7,8-dihydropterin + ATP = (7,8-dihydropterin-6-yl)methyl diphosphate + AMP + H(+) [RHEA:11412]
